One subsystem of AGORA2 Rubrobacter xylanophilus DSM 9941, a genome-scale metabolic model of Rubrobacter xylanophilus DSM 9941, version 2.01: 3 reactions and 4 genes.

1. FMN-dependent monooxygenase taurine
   Reduced FMN + O2 + Taurine => Aminoacetaldehyde + FMN + Water + proton + Sulfite  (cytosol)
   Genes: RXYL_RS09030

2. AMP,sulfite:thioredoxin-disulfide oxidoreductase(adenosine-5-phosphosulfate-forming), EC 1.8.4.10
   Water + Phosphoadenosine phosphosulfate + Reduced thioredoxin => AMP + 2 proton + hydrogenphosphate + Sulfite + Oxidized thioredoxin  (cytosol)
   Genes: RXYL_RS04860 and RXYL_RS04860

3. Thioredoxin reductase (EC 1.8.1.9)
   proton + Nicotinamide adenine dinucleotide phosphate - reduced + Oxidized thioredoxin <=> Nicotinamide adenine dinucleotide phosphate + Reduced thioredoxin  (cytosol)
   Genes: RXYL_RS13245 or RXYL_RS01165

Genes: RXYL_RS04860, RXYL_RS09030, RXYL_RS13245, RXYL_RS01165

Subsystem: Sulfur metabolism